# Streptomycin biosynthesis - Bermanella marisrubri
KEGG pathway bmar00521
Organism: Bermanella marisrubri (Prokaryotes > Bacteria > other Gammaproteobacteria > Bermanella)
Derived from the reference map by orthology, which does not show that the pathway is active here.
Only part of this genome's gene assignments is listed here.
Class: Metabolism > Biosynthesis of other secondary metabolites

[dTDP-L-Rha biosynthesis, Glc-1P => dTDP-L-Rha (module M00793, partly present)]
Step 1: D-Glucose 1-phosphate => dTDP-glucose. dTTP + D-Glucose 1-phosphate <=> Diphosphate + dTDP-glucose (R02328, EC 2.7.7.24). Catalysed by glucose-1-phosphate thymidylyltransferase: rfbA (HF888_06560).
Step 2: dTDP-glucose => dTDP-4-oxo-6-deoxy-D-glucose. dTDP-glucose <=> dTDP-4-oxo-6-deoxy-D-glucose + H2O (R06513, EC 4.2.1.46). Catalysed by dTDP-glucose 4,6-dehydratase: rfbB (HF888_06555).
Step 3: dTDP-4-oxo-6-deoxy-D-glucose => dTDP-4-dehydro-beta-L-rhamnose. Reaction R06514.
Step 4: dTDP-4-dehydro-beta-L-rhamnose => dTDP-L-rhamnose. dTDP-L-rhamnose + NADP+ <=> dTDP-4-dehydro-beta-L-rhamnose + NADPH + H+ (R02777, EC 1.1.1.133). Catalysed by dTDP-4-dehydrorhamnose reductase: HF888_15420.

[Further reactions]
  D-Glucose 1-phosphate <=> D-Glucose 6-phosphate (R08639, EC 5.4.2.2). Catalysed by phosphomannomutase / phosphoglucomutase: HF888_01195.
  1D-myo-Inositol 3-phosphate => myo-Inositol. 1D-myo-Inositol 3-phosphate + H2O <=> myo-Inositol + Orthophosphate (R01187, EC 3.1.3.25). Catalysed by myo-inositol-1(or 4)-monophosphatase: HF888_13180, HF888_13355.
